Glutamine biosynthesis in Blautia hansenii DSM 20583

Genome GCF_002222595.2 (Clostridia); 6 of 6 orthologous groups present.

- GdhA, Glutamate dehydrogenase (COG0334; EC 1.4.1.2;EC 1.4.1.4): CGC63_RS05540 (WP_004222785.1, 444 aa)
  L-glutamate + NAD(+) + H2O = 2-oxoglutarate + NH4(+) + NADH + H(+); L-glutamate + NADP(+) + H2O = 2-oxoglutarate + NH4(+) + NADPH + H(+)
- GlnA, Glutamine synthetase (COG0174; EC 6.3.1.2): CGC63_RS13915 (WP_004220488.1, 403 aa)
  L-glutamate + NH4(+) + ATP = L-glutamine + ADP + phosphate + H(+)
- GltB1, Glutamate synthase domain 1 (COG0067; EC 1.4.1.13): CGC63_RS13900 (WP_004220478.1, 365 aa)
  2 L-glutamate + NADP(+) = L-glutamine + 2-oxoglutarate + NADPH + H(+)
- GltB2, Glutamate synthase domain 2 (COG0069; EC 1.4.1.13): CGC63_RS13905 (WP_004220481.1, 501 aa)
  2 L-glutamate + NADP(+) = L-glutamine + 2-oxoglutarate + NADPH + H(+)
- GltB3, Glutamate synthase domain 3 (COG0070; EC 1.4.1.13): CGC63_RS13910 (WP_004220485.1, 240 aa)
  2 L-glutamate + NADP(+) = L-glutamine + 2-oxoglutarate + NADPH + H(+)
- GltD, NADPH-dependent glutamate synthase small chain (COG0493; EC 1.4.1.13): CGC63_RS07465 (WP_004221754.1, 464 aa), CGC63_RS08995 (WP_003020910.1, 901 aa)
  2 L-glutamate + NADP(+) = L-glutamine + 2-oxoglutarate + NADPH + H(+)
